MapMan bin: RNA biosynthesis > RNA polymerase II-dependent transcription > transcription co-activation > TAF module shared with SAGA/TFIId complexes > component TAF12
Species: Arabidopsis thaliana
Database: MapMan bin assignment (MapMan store resource 532)
Identifier: 15.3.4.1.5
Parent bin: RNA biosynthesis > RNA polymerase II-dependent transcription > transcription co-activation > TAF module shared with SAGA/TFIId complexes

Genes assigned to this bin (2):
- EER4 (Transcription initiation factor TFIID subunit A)
- TAF12 (TBP-associated factor 12)
